AGORA2 Bacteroides dorei CL02T00C15: genome-scale metabolic model of Bacteroides dorei CL02T00C15 (version 2.01)
AGORA2 reconstructs the metabolism of human-associated microbes: drafts from KBase/ModelSEED refined with the DEMETER pipeline (Heinken et al. 2023, PMID 36658342).

The model has 2547 reactions, 2387 metabolites and 1288 genes. Metabolites by compartment: cytosol 1491, extracellular space 448, periplasm 448.

Subsystems (reactions, genes):
- Transport, periplasmatic: 569, 0
- Exchange/demand reaction: 462, 134
- Drug metabolism: 180, 4
- Glycerophospholipid metabolism: 120, 45
- Fatty acid synthesis: 108, 24
- Nucleotide interconversion: 72, 56
- Xenobiotics metabolism: 44, 32
- Cell wall biosynthesis: 44, 32
- Arginine and proline metabolism: 32, 45
- Folate metabolism: 31, 50
- Glycolysis/gluconeogenesis: 31, 53
- Lipopolysaccharide biosynthesis: 30, 17
- Valine, leucine, and isoleucine metabolism: 28, 20
- Vitamin B12 metabolism: 26, 19
- Pentose and glucuronate interconversions: 25, 52
- Pentose phosphate pathway: 24, 44
- Glycine, serine, alanine, and threonine metabolism: 24, 40
- Ubiquinone and other terpenoid-quinone biosynthesis: 24, 13
- Fructose and mannose metabolism: 22, 48
- Pyrimidine synthesis: 21, 19
- Pyruvate metabolism: 20, 31
- Aminosugar metabolism: 20, 56
- Methionine and cysteine metabolism: 20, 27
- Histidine metabolism: 19, 26
- Peptide metabolism: 19, 7
- Starch and sucrose metabolism: 18, 46
- Biotin metabolism: 17, 8
- Citric acid cycle: 17, 20
- NAD metabolism: 17, 26
- Phenylalanine metabolism: 17, 25
- Purine catabolism: 16, 21
- Terpenoid backbone biosynthesis: 16, 17
- Lysine metabolism: 15, 19
- Pyrimidine catabolism: 15, 19
- Vitamin B6 metabolism: 15, 16
- Miscellaneous: 15, 31
- Fatty acid oxidation: 15, 15
- Vitamin B2 metabolism: 14, 20
- Reactions with no subsystem: 14, 8
- Tryptophan metabolism: 13, 15
- Glutamate metabolism: 13, 24
- CoA synthesis: 12, 14
- Alanine and aspartate metabolism: 12, 18
- Propanoate metabolism: 12, 30
- Purine synthesis: 12, 15
- Thiamine metabolism: 12, 18
- Flavonoid, isoflavonoid, and polyphenol metabolism: 12, 16
- Inositol phosphate metabolism: 11, 13
- Beta-alanine metabolism: 10, 20
- Glyoxylate and dicarboxylate metabolism: 10, 14
- Tyrosine metabolism: 10, 40
- Urea cycle: 10, 17
- Galactose metabolism: 9, 59
- Plant polysaccharide degradation: 7, 19
- Sulfur metabolism: 7, 14
- N-glycan degradation: 7, 63
- Sphingolipid metabolism: 7, 55
- Nucleotide sugar metabolism: 6, 14
- Bile acid metabolism: 6, 1
- Caffeine metabolism: 5, 2
- Aminobenzoate degradation: 5, 13
- Glutathione metabolism: 5, 9
- Cholesterol metabolism: 5, 4
- Ascorbate and aldarate metabolism: 4, 10
- Nucleotide salvage pathway: 4, 5
- Benzoate degradation: 4, 5
- Vitamin A metabolism: 4, 6
- Unassigned: 4, 8
- Cyanoamino acid metabolism: 3, 6
- Methane metabolism: 3, 4
- Tropane, piperidine and pyridine alkaloid biosynthesis: 3, 3
- Nicotine degradation: 3, 3
- Others: 3, 4
- Steroid metabolism: 3, 9
- Geraniol degradation: 3, 6
- Xylene degradation: 3, 2
- Taurine and hypotaurine metabolism: 3, 3
- Zeatin biosynthesis: 2, 2
- Butanoate metabolism: 2, 5
- Atrazine degradation: 2, 2
- Vitamin C metabolism: 2, 1
- Squalene and cholesterol synthesis: 2, 5
- Bile acid synthesis: 2, 6
- Histone phosphorylation: 2, 4
- Limonene and pinene degradation: 2, 2
- Oxidative phosphorylation: 2, 0
- Isoquinoline alkaloid biosynthesis: 2, 2
- ROS detoxification: 2, 6
- D-Arginine and D-ornithine metabolism: 2, 1
- Phosphonate and phosphinate metabolism: 1, 1
- Ether lipid metabolism: 1, 1
- Stilbene, coumarine and lignin synthesis: 1, 4
- Transport, extracellular: 1, 0
- C5-branched dibasic acid metabolism: 1, 2
- Toluene degradation: 1, 1
- Heparan sulfate degradation: 1, 3
- tRNA Charging: 1, 1
- Tetrahydrobiopterin metabolism: 1, 1
- Nitrogen metabolism: 1, 2
- Glycosphingolipid metabolism: 1, 47
- Arachidonic acid metabolism: 1, 1
- Primary amine metabolism: 1, 2
- Chloroalkane and chloroalkene degradation: 1, 1
- O-glycan degradation: 1, 4
- Naphthalene degradation: 1, 1
- Oxalate metabolism: 1, 1
- Aminophosphonate metabolism: 1, 2
- Porphyrin and chlorophyll metabolism: 1, 10
- Lipoate metabolism: 1, 1
- Carbon fixation in photosynthetic organisms: 1, 1
- CoA catabolism: 1, 1